L-tryptophan biosynthesis in Peribacillus loiseleuriae

Class: Amino-acid biosynthesis. Proteins placed by automatic annotation (unreviewed entries).

Sub-pathway: L-tryptophan from chorismate
Step 1 of 5: anthranilate synthase (EC 4.1.3.27). Genes: trpE (AC625_06995, A0A0K9GRR3)
  chorismate + L-glutamine = anthranilate + pyruvate + L-glutamate + H(+) [RHEA:21732]
Step 2 of 5: anthranilate phosphoribosyltransferase (EC 2.4.2.18). Genes: trpD (AC625_07005, A0A0K9GRN8)
  N-(5-phospho-beta-D-ribosyl)anthranilate + diphosphate = 5-phospho-alpha-D-ribose 1-diphosphate + anthranilate [RHEA:11768]
Step 3 of 5: phosphoribosylanthranilate isomerase (EC 5.3.1.24). Genes: trpF (AC625_07015, A0A0K9GRM3)
  N-(5-phospho-beta-D-ribosyl)anthranilate = 1-(2-carboxyphenylamino)-1-deoxy-D-ribulose 5-phosphate [RHEA:21540]
Step 4 of 5: indole-3-glycerol-phosphate synthase (EC 4.1.1.48). Genes: trpC (AC625_07010, A0A0K9GRI3)
  1-(2-carboxyphenylamino)-1-deoxy-D-ribulose 5-phosphate + H(+) = (1S,2R)-1-C-(indol-3-yl)glycerol 3-phosphate + CO2 + H2O [RHEA:23476]
Step 5 of 5: tryptophan synthase (EC 4.2.1.20). Genes: trpB (AC625_07020, A0A0K9GRR7), trpA (AC625_07025, A0A0K9GSR1), AC625_19725 (A0A0K9GXS9), trpB (AC625_21220, A0A0K9GYQ0)
  (1S,2R)-1-C-(indol-3-yl)glycerol 3-phosphate + L-serine = D-glyceraldehyde 3-phosphate + L-tryptophan + H2O [RHEA:10532]
